MapMan bin: Cell wall organisation > hemicellulose > xyloglucan > modification and degradation
Species: Brassica napus
Database: MapMan bin assignment (PLAZA 5.0)
Identifier: 21.2.1.2
Parent bin: Cell wall organisation > hemicellulose > xyloglucan
Child terms with annotated genes: Cell wall organisation > hemicellulose > xyloglucan > modification and degradation > xyloglucan O-acetyltransferase (AXY9) (3); Cell wall organisation > hemicellulose > xyloglucan > modification and degradation > xyloglucan O-acetyltransferase (AXY4) (3); Cell wall organisation > hemicellulose > xyloglucan > modification and degradation > 1,2-alpha-fucosidase (2); Cell wall organisation > hemicellulose > xyloglucan > modification and degradation > 1,6-alpha-xylosidase (6); Cell wall organisation > hemicellulose > xyloglucan > modification and degradation > xyloglucan endotransglucosylase/hydrolase (8); Cell wall organisation > hemicellulose > xyloglucan > modification and degradation > alpha-L-fucosidase (FXG) (7)

Cell wall organisation > hemicellulose > xyloglucan > modification and degradation > xyloglucan O-acetyltransferase (AXY9) (3):
- A05p43980
- C05p63600
- A09p28600

Cell wall organisation > hemicellulose > xyloglucan > modification and degradation > xyloglucan O-acetyltransferase (AXY4) (3):
- A07p36680
- C06p36200
- C06p44080

Cell wall organisation > hemicellulose > xyloglucan > modification and degradation > 1,2-alpha-fucosidase (2):
A01p04170, C01p04540

Cell wall organisation > hemicellulose > xyloglucan > modification and degradation > 1,6-alpha-xylosidase (6):
A07p34950, C06p41360, A02p15170, C06p37540, C02p24920, A07p31950

Cell wall organisation > hemicellulose > xyloglucan > modification and degradation > xyloglucan endotransglucosylase/hydrolase (8):
A01p26680, A03p20270, A04p28160, A05p09020, A06p21650, C03p69620, C04p11150, C04p65540

Cell wall organisation > hemicellulose > xyloglucan > modification and degradation > alpha-L-fucosidase (FXG) (7):
- A02p14530
- A06p42000
- A07p34410
- C02p23570
- C06p42090
- C06p42150
- C07p35470
